MapMan bin: DNA damage response > homologous recombination repair (HR) > Smc5-Smc6 complex > NSE1-NSE3-NSE4 subcomplex
Species: Glycine max
Database: MapMan bin assignment (MapMan store resource 533)
Identifier: 14.3.4.2
Parent bin: DNA damage response > homologous recombination repair (HR) > Smc5-Smc6 complex
Child terms with annotated genes: DNA damage response > homologous recombination repair (HR) > Smc5-Smc6 complex > NSE1-NSE3-NSE4 subcomplex > Kleisin-like bridging component NSE4 (3); DNA damage response > homologous recombination repair (HR) > Smc5-Smc6 complex > NSE1-NSE3-NSE4 subcomplex > ubiquitin ligase component NSE1 (1); DNA damage response > homologous recombination repair (HR) > Smc5-Smc6 complex > NSE1-NSE3-NSE4 subcomplex > component NSE3 (2)

DNA damage response > homologous recombination repair (HR) > Smc5-Smc6 complex > NSE1-NSE3-NSE4 subcomplex > Kleisin-like bridging component NSE4 (3):
- LOC100781485 (non-structural maintenance of chromosomes element 4 homolog A)
- LOC100792117 (non-structural maintenance of chromosomes element 4 homolog A)
- LOC100817716 (non-structural maintenance of chromosome element 4-like)

DNA damage response > homologous recombination repair (HR) > Smc5-Smc6 complex > NSE1-NSE3-NSE4 subcomplex > ubiquitin ligase component NSE1 (1):
- LOC100803479 (non-structural maintenance of chromosomes element 1 homolog)

DNA damage response > homologous recombination repair (HR) > Smc5-Smc6 complex > NSE1-NSE3-NSE4 subcomplex > component NSE3 (2):
- LOC100798069 (melanoma-associated antigen F1)
- LOC100813502 (melanoma-associated antigen 10-like)
